One subsystem of EMBL GEMs Granulicatella balaenopterae DSM 15827, a genome-scale metabolic model of Granulicatella balaenopterae DSM 15827: 5 reactions and 4 genes.
The model file names no subsystems; reactions are grouped by the subsystem or pathway that their identifiers have in BiGG, VMH, KEGG or MetaCyc, so a group may be only a fragment of its pathway.

1. Acetoin dehydrogenase, EC 1.1.1.303
   NAD+ + R Acetoin -> H+ + NADH + Diacetyl  (cytosol)
   Genes: WP_089747072.1

2. Acetoin dehydrogenase
   NADP+ + R Acetoin -> H+ + NADPH + Diacetyl  (cytosol)
   Genes: WP_089747072.1

3. Butyrate kinase, EC 2.7.2.7
   ATP + Butyrate (n-C4:0) -> ADP + Butanoyl phosphate  (cytosol)
   Genes: WP_089745694.1

4. Phosphate butyryltransferase, EC 2.3.1.19
   Butanoyl-CoA + Phosphate <-> CoA + Butanoyl phosphate  (cytosol)
   Genes: WP_089745696.1 or WP_089746358.1

5. HCO3 equilibration reaction, EC 4.2.1.1
   CO2 + H2O <-> H+ + Bicarbonate  (cytosol)
   Genes: none (spontaneous)

Genes: WP_089747072.1, WP_089745694.1, WP_089745696.1, WP_089746358.1

Subsystem: Butanoate metabolism